Pathway: Sphingolipid metabolism - Parus major (Great Tit)
KEGG pathway pmaj00600
Organism: Parus major (Great Tit) (Eukaryotes > Animals > Birds > Passeriformes)
Derived from the reference map by orthology, which does not show that the pathway is active here.
Class: Metabolism > Lipid metabolism

[Sphingosine biosynthesis (module M00099, complete in this genome)]
Step 1: Palmitoyl-CoA => 3-Dehydrosphinganine. Palmitoyl-CoA + L-Serine <=> 3-Dehydrosphinganine + CoA + CO2 (R01281, EC 2.3.1.50). Catalysed by serine palmitoyltransferase: SPTLC1 (107198205), SPTLC3 (107202516), SPTLC2 (107205907).
Step 2: 3-Dehydrosphinganine => Sphinganine. Sphinganine + NADP+ <=> 3-Dehydrosphinganine + NADPH + H+ (R02978, EC 1.1.1.102). Catalysed by 3-dehydrosphinganine reductase: KDSR (107200775).
Step 3: Sphinganine => Dihydroceramide. Acyl-CoA + Sphinganine <=> CoA + Dihydroceramide (R06517, EC 2.3.1.291, 2.3.1.297, 2.3.1.298). Catalysed by sphingoid base N-palmitoyltransferase: CERS6 (107207352), CERS5 (107215686); very-long-chain ceramide synthase: CERS2 (107214659), 107215358, 107215532; very-long-chain ceramide synthase / ultra-long-chain ceramide synthase: CERS3 (107209495).
Step 4: Dihydroceramide => N-Acylsphingosine. Dihydroceramide + 2 Ferrocytochrome b5 + Oxygen + 2 H+ <=> N-Acylsphingosine + 2 Ferricytochrome b5 + 2 H2O (R06519, EC 1.14.19.17). Catalysed by sphingolipid 4-desaturase/C4-monooxygenase: DEGS1 (107201542), DEGS2 (107205859).
Step 5: N-Acylsphingosine => Sphingosine. N-Acylsphingosine + H2O <=> Fatty acid + Sphingosine (R01494, EC 3.5.1.23). Catalysed by alkaline ceramidase: ACER1 (107215346), ACER2 (107216012); acid ceramidase: ASAH1 (107203488); neutral ceramidase: ASAH2 (107206528).

[Lactosylceramide biosynthesis (module M00066, complete in this genome)]
Step 1: N-Acylsphingosine => Glucosylceramide. UDP-glucose + N-Acylsphingosine <=> UDP + Glucosylceramide (R01497, EC 2.4.1.80). Catalysed by ceramide glucosyltransferase: UGCG (107216091).
Step 2: Glucosylceramide => Lactosylceramide. Glucosylceramide + UDP-alpha-D-galactose <=> Lactosylceramide + UDP (R03354, EC 2.4.1.274). Catalysed by beta-1,4-galactosyltransferase 6: B4GALT6 (107200037); beta-1,4-galactosyltransferase 5: B4GALT5 (107213389).

[Sphingosine degradation (module M00100, complete in this genome)]
Step 1: Sphingosine => Sphingosine 1-phosphate. Sphingosine + ATP <=> Sphingosine 1-phosphate + ADP (R01926, EC 2.7.1.91). Catalysed by sphingosine kinase: SPHK1 (107212638).
Step 2: Sphingosine 1-phosphate => Ethanolamine phosphate. Sphingosine 1-phosphate <=> Ethanolamine phosphate + Hexadecenal (R06516, EC 4.1.2.27). Catalysed by sphinganine-1-phosphate aldolase: SGPL1 (107207015).

[Sulfoglycolipids biosynthesis, ceramide/1-alkyl-2-acylglycerol => sulfatide/seminolipid (module M00067, complete in this genome)]
Step 1: N-Acylsphingosine => Galactosylceramide. UDP-alpha-D-galactose + N-Acylsphingosine <=> UDP + Galactosylceramide (R01500, EC 2.4.1.47). Catalysed by ceramide galactosyltransferase: UGT8 (107203102), 107206597.
Step 2: Galactosylceramide => Sulfatide. 3'-Phosphoadenylyl sulfate + Galactosylceramide <=> Adenosine 3',5'-bisphosphate + Sulfatide (R04017, EC 2.8.2.11). Catalysed by galactosylceramide sulfotransferase: GAL3ST1 (107211434).
Step 3: New starting compound: 1-Alkyl-2-acylglycerol => Galactosyl-1-alkyl-2-acylglycerol. 1-Alkyl-2-acylglycerol + UDP-alpha-D-galactose <=> Galactosyl-1-alkyl-2-acylglycerol + UDP (R10804, EC 2.4.1.47). Catalysed by ceramide galactosyltransferase: UGT8, 107206597.
Step 4: Galactosyl-1-alkyl-2-acylglycerol => Seminolipid. 3'-Phosphoadenylyl sulfate + Galactosyl-1-alkyl-2-acylglycerol <=> Adenosine 3',5'-bisphosphate + Seminolipid (R10805, EC 2.8.2.11). Catalysed by galactosylceramide sulfotransferase: GAL3ST1.

[Further reactions]
* Dihydroceramide => Sphinganine. Dihydroceramide + H2O <=> Fatty acid + Sphinganine (R06518, EC 3.5.1.23). Catalysed by dihydroceramidase: ACER3 (107209563); acid ceramidase: ASAH1; neutral ceramidase: ASAH2.
* Sphinganine => Sphinganine 1-phosphate. ATP + Sphinganine <=> ADP + Sphinganine 1-phosphate (R02976, EC 2.7.1.91). Catalysed by sphingosine kinase: SPHK1.
* Sphinganine 1-phosphate => Ethanolamine phosphate. Sphinganine 1-phosphate <=> Ethanolamine phosphate + Hexadecanal (R02464, EC 4.1.2.27). Catalysed by sphinganine-1-phosphate aldolase: SGPL1.
* Sphinganine 1-phosphate => Sphinganine. Sphinganine 1-phosphate + H2O <=> Sphinganine + Orthophosphate (R06520, EC 3.1.3.4). Catalysed by phospholipid phosphatase: PLPP3 (107207902), PLPP2 (107215342), PLPP1 (107216077); sphingosine-1-phosphate phosphatase 1: SGPP1 (107206227); sphingosine-1-phosphate phosphotase 2: SGPP2 (107209013).
* Phytoceramide => Phytosphingosine. Phytoceramide + H2O <=> Fatty acid + Phytosphingosine (R06528, EC 3.5.1.23). Catalysed by acid ceramidase: ASAH1; neutral ceramidase: ASAH2.
* N-Acylsphingosine => Ceramide 1-phosphate. ATP + N-Acylsphingosine <=> ADP + Ceramide 1-phosphate (R01495, EC 2.7.1.138). Catalysed by ceramide kinase: CERK (107204847).
* Ceramide 1-phosphate => N-Acylsphingosine. Ceramide 1-phosphate + H2O <=> N-Acylsphingosine + Orthophosphate (R06522, EC 3.1.3.4). Catalysed by phospholipid phosphatase: PLPP3, PLPP2, PLPP1; sphingosine-1-phosphate phosphatase 1: SGPP1; sphingosine-1-phosphate phosphotase 2: SGPP2.
* Galactosylceramide => N-Acylsphingosine. Galactosylceramide + H2O <=> D-Galactose + N-Acylsphingosine (R03617, EC 3.2.1.46). Catalysed by galactosylceramidase: GALC (107205967).
* Sphingomyelin => N-Acylsphingosine. Sphingomyelin + H2O <=> N-Acylsphingosine + Choline phosphate (R02541, EC 3.1.4.12). Catalysed by sphingomyelin phosphodiesterase: SMPD1 (107198374); sphingomyelin phosphodiesterase 2: SMPD2 (107214800); sphingomyelin phosphodiesterase 3: SMPD3 (107209752); sphingomyelin phosphodiesterase 4: SMPD4 (107211627); ectonucleotide pyrophosphatase/phosphodiesterase family member 7: ENPP7 (107212279).
* N-Acylsphingosine <=> Sphingomyelin. N-Acylsphingosine + Phosphatidylcholine <=> Sphingomyelin + 1,2-Diacyl-sn-glycerol (R08969, EC 2.7.8.27). Catalysed by sphingomyelin synthase / ceramide phosphoethanolamine synthase / phosphatidylethanolamine phospholipase C: SGMS2 (107203429), SGMS1 (107206882).
* N-Acylsphingosine => Ceramide phosphoethanolamine. Phosphatidylethanolamine + N-Acylsphingosine <=> Ceramide phosphoethanolamine + 1,2-Diacyl-sn-glycerol (R13541, EC 2.7.8.48). Catalysed by sphingomyelin synthase / ceramide phosphoethanolamine synthase / phosphatidylethanolamine phospholipase C: SGMS2, SGMS1; ceramide phosphoethanolamine synthase / phosphatidylethanolamine phospholipase C: SAMD8 (107207005).
* Digalactosylceramide => Galactosylceramide. Digalactosylceramide + H2O <=> Galactosylceramide + D-Galactose (R04019, EC 3.2.1.22). Catalysed by alpha-galactosidase: GLA (107203972).
* Sulfatide => Galactosylceramide. Sulfatide + H2O <=> Galactosylceramide + Sulfate (R04856, EC 3.1.6.8). Catalysed by arylsulfatase A: 107199520.
* Digalactosylceramide => Digalactosylceramide sulfate. 3'-Phosphoadenylyl sulfate + Digalactosylceramide <=> Adenosine 3',5'-bisphosphate + Digalactosylceramide sulfate (R05105, EC 2.8.2.11). Catalysed by galactosylceramide sulfotransferase: GAL3ST1.
* Sphingosine => N-Acylsphingosine. Acyl-CoA + Sphingosine <=> CoA + N-Acylsphingosine (R01496, EC 2.3.1.291, 2.3.1.297, 2.3.1.298). Catalysed by sphingoid base N-palmitoyltransferase: CERS6, CERS5; very-long-chain ceramide synthase: CERS2, 107215358, 107215532; very-long-chain ceramide synthase / ultra-long-chain ceramide synthase: CERS3.
* Sphingosine => Psychosine. UDP-alpha-D-galactose + Sphingosine <=> UDP + Psychosine (R01928, EC 2.4.1.47). Catalysed by ceramide galactosyltransferase: UGT8, 107206597.
* Psychosine => Sphingosine. Psychosine + H2O <=> D-Galactose + Sphingosine (R13179, EC 3.2.1.46). Catalysed by galactosylceramidase: GALC.
* Glucosylceramide => N-Acylsphingosine. Glucosylceramide + H2O <=> D-Glucose + N-Acylsphingosine (R01498, EC 3.2.1.45). Catalysed by glucosylceramidase: 107214536, 107214570, GBA1 (107214572); non-lysosomal glucosylceramidase: GBA2 (107198335).
* Lactosylceramide => Glucosylceramide. Lactosylceramide + H2O <=> Glucosylceramide + D-Galactose (R03355, EC 3.2.1.23). Catalysed by beta-galactosidase: GLB1 (107200231).
* Lactosylceramide => Lactosylceramide sulfate. 3'-Phosphoadenylyl sulfate + Lactosylceramide <=> Adenosine 3',5'-bisphosphate + Lactosylceramide sulfate (R12960, EC 2.8.2.11). Catalysed by galactosylceramide sulfotransferase: GAL3ST1.
* Lactosylceramide sulfate => Lactosylceramide. Lactosylceramide sulfate + H2O <=> Lactosylceramide + Sulfate (R12961, EC 3.1.6.8). Catalysed by arylsulfatase A: 107199520.
* Gangliotriaosylceramide-II3 sulfate => Lactosylceramide sulfate. Gangliotriaosylceramide-II3 sulfate + H2O <=> Lactosylceramide sulfate + N-Acetyl-D-galactosamine (R12963, EC 3.2.1.52). Catalysed by hexosaminidase: HEXA (107209577), HEXB (107215894).
* Sphingosine 1-phosphate => Sphingosine. Sphingosine 1-phosphate + H2O <=> Sphingosine + Orthophosphate (R06521, EC 3.1.3.4). Catalysed by phospholipid phosphatase: PLPP3, PLPP2, PLPP1; sphingosine-1-phosphate phosphatase 1: SGPP1; sphingosine-1-phosphate phosphotase 2: SGPP2.
* GM4 => Galactosylceramide. Galactosylceramide + N-Acetylneuraminate <=> GM4 + H2O (R04018, EC 3.2.1.18). Catalysed by sialidase-2/3/4: NEU4 (107208557), NEU2 (107208647), NEU3 (107214709).
* Globoside => alpha-D-Galactosyl-(1->4)-beta-D-galactosyl-(1->4)-beta-D-glucosyl-(1<->1)-ceramide. alpha-D-Galactosyl-(1->4)-beta-D-galactosyl-(1->4)-beta-D-glucosyl-(1<->1)-ceramide + N-Acetyl-D-galactosamine <=> Globoside + H2O (R04184, EC 3.2.1.52). Catalysed by hexosaminidase: HEXA, HEXB.
* alpha-D-Galactosyl-(1->4)-beta-D-galactosyl-(1->4)-beta-D-glucosyl-(1<->1)-ceramide => Lactosylceramide. alpha-D-Galactosyl-(1->4)-beta-D-galactosyl-(1->4)-beta-D-glucosyl-(1<->1)-ceramide + H2O <=> D-Galactose + Lactosylceramide (R03618, EC 3.2.1.22). Catalysed by alpha-galactosidase: GLA.
* D-Galactosyl-N-acetyl-D-galactosaminyl-(N-acetylneuraminyl)-D-galactosyl-D-glucosylceramide => N-Acetyl-D-galactosaminyl-(N-acetylneuraminyl)-D-galactosyl-D-glucosylceramide. D-Galactosyl-N-acetyl-D-galactosaminyl-(N-acetylneuraminyl)-D-galactosyl-D-glucosylceramide + H2O <=> N-Acetyl-D-galactosaminyl-(N-acetylneuraminyl)-D-galactosyl-D-glucosylceramide + D-Galactose (R04633, EC 3.2.1.23). Catalysed by beta-galactosidase: GLB1.
* N-Acetyl-D-galactosaminyl-(N-acetylneuraminyl)-D-galactosyl-D-glucosylceramide => GM3. N-Acetyl-D-galactosaminyl-(N-acetylneuraminyl)-D-galactosyl-D-glucosylceramide + H2O <=> GM3 + N-Acetyl-D-galactosamine (R04586, EC 3.2.1.52). Catalysed by hexosaminidase: HEXA, HEXB.
* GM3 => Lactosylceramide. Lactosylceramide + N-Acetylneuraminate <=> GM3 + H2O (R03491, EC 3.2.1.18). Catalysed by sialidase-2/3/4: NEU4, NEU2, NEU3.
* GA1 => GA2. GA1 + H2O <=> GA2 + D-Galactose (R05112, EC 3.2.1.23). Catalysed by beta-galactosidase: GLB1.
* GA2 => Lactosylceramide. GA2 + H2O <=> Lactosylceramide + N-Acetyl-D-galactosamine (R03492, EC 3.2.1.52). Catalysed by hexosaminidase: HEXA, HEXB.
* D-Glucosylsphingosine => Sphingosine. D-Glucosylsphingosine + H2O <=> D-Glucose + Sphingosine (R13178, EC 3.2.1.45). Catalysed by glucosylceramidase: 107214536, 107214570, GBA1; non-lysosomal glucosylceramidase: GBA2.

[Other genes on the map]
* GM2A (107210524): ganglioside GM2 activator [K12383]
* PSAP (107206980): prosaposin isoform X1 [K12382]
* 107206981: prosaposin-like [K12382]

[Modules complete in this genome]
* Lactosylceramide biosynthesis (M00066)
* Sphingosine biosynthesis (M00099)
* Sphingosine degradation (M00100)
* Sulfoglycolipids biosynthesis, ceramide/1-alkyl-2-acylglycerol => sulfatide/seminolipid (M00067)
* Ceramide biosynthesis (M00094)
